One subsystem of Path2Models BMID000000141058, a genome-scale metabolic model of Burkholderia glumae (strain BGR1): 28 reactions and 71 genes.
The model assigns no subsystems; reactions are grouped by the KEGG pathway of their KEGG reaction, so a group may be only a fragment of its pathway. Arrows are two-way because the pipeline did not curate directions.

1. L-Phenylalanine:2-oxoglutarate aminotransferase, EC 2.6.1.1, 2.6.1.24, 2.6.1.42, 2.6.1.5, 2.6.1.57, 2.6.1.58, 2.6.1.60, 2.6.1.7, 2.6.1.9
   2-oxoglutarate + L-phenylalanine <=> keto-phenylpyruvate + L-glutamate  (intracellular)
   Genes: bglu_1g25550 or bglu_2g12520 or bglu_1g03320 or bglu_1g31350 or MetaCyc_GJI5_4754_MONOMER or MetaCyc_GJI5_2598_MONOMER or MetaCyc_GJI5_3060_MONOMER or MetaCyc_GJI5_1065_MONOMER or MetaCyc_GJI5_1882_MONOMER or MetaCyc_GJI5_2047_MONOMER

2. Phenylpyruvate:oxygen oxidoreductase (hydroxylating,decarboxylating), EC 1.13.11.27
   CO(2) + (2-hydroxyphenyl)acetate <=> keto-phenylpyruvate + dioxygen  (intracellular)
   Genes: bglu_1g02320 or bglu_2g03850 or bglu_2g11610 or MetaCyc_GJI5_3882_MONOMER or MetaCyc_GJI5_4663_MONOMER or MetaCyc_GJI5_234_MONOMER

3. (2E)-3-(3-hydroxyphenyl)prop-2-enoate,NADH:oxygen oxidoreductase (2-hydroxylating), EC 1.14.13.127
   H(+) + NADH(2-) + 3-coumarate + dioxygen <=> 2,3-dihydroxy-trans-cinnamate + H2O + NAD(+)  (intracellular)
   Genes: bglu_2g00750

4. trans-cinnamate,NADH:oxygen oxidoreductase (2,3-hydroxylating), EC 1.14.12.19
   H(+) + NADH(2-) + dioxygen + (2E)-3-phenylprop-2-enoate <=> (2E)-3-(cis-5,6-dihydroxycyclohexa-1,3-dien-1-yl)prop-2-enoate + NAD(+)  (intracellular)
   Genes: bglu_2g18570 or bglu_2g20100

5. 3-(3-hydroxyphenyl)propanoate,NADH:oxygen oxidoreductase (2-hydroxylating), EC 1.14.13.127
   H2O + NAD(+) + 3-(2,3-dihydroxyphenyl)propanoate <=> H(+) + NADH(2-) + 3-(3-hydroxyphenyl)propanoate + dioxygen  (intracellular)
   Genes: bglu_2g00750

6. 3-phenylpropanoate,NADH:oxygen oxidoreductase (2,3-hydroxylating), EC 1.14.12.19
   H(+) + NADH(2-) + 3-phenylpropionate + dioxygen <=> 3-(cis-5,6-dihydroxycyclohexa-1,3-dienyl)propanoate + NAD(+)  (intracellular)
   Genes: bglu_2g18570 or bglu_2g20100

7. (S)-3-hydroxyacyl-CoA:NAD+ oxidoreductase, EC 1.1.1.157, 1.1.1.35
   H(+) + NADH(2-) + 3-oxoadipyl-CoA(5-) <=> 3-hydroxyadipyl-CoA + NAD(+)  (intracellular)
   Genes: bglu_2g06130 or MetaCyc_GJI5_4112_MONOMER or MetaCyc_GJI5_2962_MONOMER

8. (3S)-3-hydroxyacyl-CoA hydro-lyase, EC 4.2.1.17
   H2O + 2,3-didehydroadipoyl-CoA <=> 3-hydroxyadipyl-CoA  (intracellular)
   Genes: bglu_1g04500 or bglu_1g32230

9. acetaldehyde:NAD+ oxidoreductase (CoA-acetylating), EC 1.2.1.10
   H(+) + NADH(2-) + acetyl-CoA(4-) <=> CoA + acetaldehyde + NAD(+)  (intracellular)
   Genes: bglu_2g02760 or MetaCyc_GJI5_5851_MONOMER or MetaCyc_GJI5_3570_MONOMER or MetaCyc_GJI5_3575_MONOMER or MetaCyc_GJI5_3768_MONOMER or MetaCyc_GJI5_3868_MONOMER or MetaCyc_GJI5_4546_MONOMER or MetaCyc_GJI5_4552_MONOMER or MetaCyc_GJI5_5202_MONOMER or MetaCyc_GJI5_5329_MONOMER or MetaCyc_GJI5_5378_MONOMER or MetaCyc_GJI5_95_MONOMER or MetaCyc_GJI5_2556_MONOMER or MetaCyc_GJI5_2836_MONOMER

10. 4-hydroxy-2-oxopentanoate pyruvate-lyase (acetaldehyde-forming), EC 4.1.3.39
   pyruvate + acetaldehyde <=> 4-hydroxy-2-oxopentanoate  (intracellular)
   Genes: bglu_2g02770 or bglu_2g05720

11. L-phenylalanine:NAD+ oxidoreductase (deaminating), EC 1.4.1.20, 1.4.1.9
   H2O + NAD(+) + L-phenylalanine <=> H(+) + NADH(2-) + NH4(+) + keto-phenylpyruvate  (intracellular)
   Genes: bglu_1g03320 or bglu_1g25550 or bglu_1g31350 or bglu_2g12520

12. Phenylethylalcohol:NAD+ oxidoreductase, EC 1.1.1.1, 1.1.1.90
   H(+) + NADH(2-) + phenylacetaldehyde <=> 2-phenylethanol + NAD(+)  (intracellular)
   Genes: MetaCyc_GJI5_4953_MONOMER or MetaCyc_GJI5_4986_MONOMER

13. D-phenylalanine:acceptor oxidoreductase (deaminating), EC 1.4.99.1
   H2O + D-phenylalanine zwitterion + an oxidized electron acceptor <=> NH4(+) + keto-phenylpyruvate + AH2  (intracellular)
   Genes: bglu_1g08980 or bglu_1g13610 or bglu_2g06180

14. 2-phenylacetamide amidohydrolase, EC 3.5.1.4
   H(+) + H2O + 2-phenylacetamide <=> H(+) + NH4(+) + phenylacetate  (intracellular)
   Genes: bglu_1g02020 or bglu_2g00950 or bglu_2g14400

15. L-Phenylalanine:oxygen oxidoreductase (deaminating), EC 1.4.3.2
   H2O + dioxygen + L-phenylalanine <=> NH4(+) + keto-phenylpyruvate + hydrogen peroxide  (intracellular)
   Genes: bglu_1g03320 or bglu_1g25550 or bglu_1g31350 or bglu_2g12520

16. D-Phenylalanine:2-oxoglutarate aminotransferase, EC 2.6.1.21
   2-oxoglutarate + D-phenylalanine zwitterion <=> keto-phenylpyruvate + D-glutamate  (intracellular)
   Genes: bglu_1g32080

17. L-phenylalanine:pyruvate aminotransferase, EC 2.6.1.58
   pyruvate + L-phenylalanine <=> keto-phenylpyruvate + L-alanine zwitterion  (intracellular)
   Genes: bglu_1g03320 or bglu_1g25550 or bglu_1g31350 or bglu_2g12520

18. Phenylacetate:CoA ligase, EC 6.2.1.-, 6.2.1.30
   diphosphate(3-) + AMP + phenylacetyl-CoA(4-) <=> CoA + ATP + phenylacetate  (intracellular)
   Genes: bglu_1g04460 or bglu_3p1150 or MetaCyc_GJI5_457_MONOMER

19. R09840, EC 3.1.2.-
   H2O + phenylacetyl-CoA(4-) <=> H(+) + CoA + phenylacetate  (intracellular)
   Genes: bglu_1g04470

20. L-Phenylalanine,tetrahydrobiopterin:oxygen oxidoreductase (4-hydroxylating), EC 1.14.16.1
   5,6,7,8-tetrahydrobiopterin + dioxygen + L-phenylalanine <=> H2O + D-erythro-7,8-dihydrobiopterin + L-tyrosine zwitterion  (intracellular)
   Genes: bglu_1g00530

21. L-Phenylalanine:oxygen 2-oxidoreductase (decarboxylating), EC 1.11.1.21, 1.11.1.7
   dioxygen + L-phenylalanine <=> CO(2) + 2-phenylacetamide  (intracellular)
   Genes: bglu_2g21370

22. phenylacetyl-CoA:oxygen oxidoreductase (1,2-epoxidizing), EC 1.14.13.149
   H2O + 2-(1,2-epoxy-1,2-dihydrophenyl)acetyl-CoA + NADP(+) <=> H(+) + dioxygen + phenylacetyl-CoA(4-) + NADPH  (intracellular)
   Genes: bglu_1g02370 or bglu_1g02380 or bglu_1g02390 or bglu_1g02400 or bglu_1g02410 or bglu_2g11500 or bglu_2g11510 or bglu_2g11520 or MetaCyc_GJI5_4656_MONOMER or MetaCyc_GJI5_243_MONOMER

23. N-Benzoylglycine amidohydrolase, EC 3.5.1.32
   benzoate + glycine <=> N-benzoylglycine + H2O  (intracellular)
   Genes: bglu_2g10460 or bglu_2g18940 or bglu_2g20890

24. 2-(1,2-epoxy-1,2-dihydrophenyl)acetyl-CoA isomerase, EC 5.3.3.18
   oxepin-CoA <=> 2-(1,2-epoxy-1,2-dihydrophenyl)acetyl-CoA  (intracellular)
   Genes: bglu_1g04480 or MetaCyc_GJI5_459_MONOMER

25. Succinyl-CoA:acetyl-CoA C-acyltransferase, EC 2.3.1.-, 2.3.1.16, 2.3.1.174
   CoA + 3-oxoadipyl-CoA(5-) <=> acetyl-CoA(4-) + succinyl-CoA(5-)  (intracellular)
   Genes: bglu_1g30700

26. R09839
   CoA + 3-oxo-5,6-dehydrosuberyl-CoA <=> acetyl-CoA(4-) + 2,3-didehydroadipoyl-CoA  (intracellular)
   Genes: bglu_1g04480

27. 2-oxepin-2(3H)-ylideneacetyl-CoA hydrolyase, EC 3.7.1.16
   H2O + oxepin-CoA <=> 3-oxo-5,6-dehydrosuberyl-CoA semialdehyde  (intracellular)

28. 3-oxo-5,6-dehydrosuberyl-CoA semialdehyde:NADP+ oxidoreductase, EC 1.17.1.7
   H2O + 3-oxo-5,6-dehydrosuberyl-CoA semialdehyde + NADP(+) <=> 2 H(+) + 3-oxo-5,6-dehydrosuberyl-CoA + NADPH  (intracellular)

Subsystem: Phenylalanine metabolism